Fatty acid activation in Solibacillus silvestris DSM 12223
Subsystem of EMBL GEMs Solibacillus silvestris DSM 12223, a genome-scale metabolic model of Solibacillus silvestris DSM 12223. It holds 3 reactions and 4 genes.
The model file names no subsystems; reactions are grouped by the subsystem or pathway that their identifiers have in BiGG, VMH, KEGG or MetaCyc, so a group may be only a fragment of its pathway.

1. Fatty acid  CoA ligase  hexadecanoate, EC 6.2.1.3
   ATP + CoA + Hexadecanoate (n-C16:0) => AMP + Palmitoyl-CoA (n-C16:0CoA) + Diphosphate  (cytosol)
   Genes: WP_008405024.1 or WP_008405265.1 or WP_008406207.1 or WP_008406433.1

2. Fatty acid  CoA ligase  hexadecenoate
   ATP + CoA + Hexadecenoate (n-C16:1) => AMP + Hexadecenoyl-CoA (n-C16:1CoA) + Diphosphate  (cytosol)
   Genes: WP_008405024.1 or WP_008405265.1 or WP_008406433.1

3. Fatty acid  CoA ligase  octadecenoate
   ATP + CoA + Octadecenoate (n-C18:1) => AMP + Octadecenoyl-CoA (n-C18:1CoA) + Diphosphate  (cytosol)
   Genes: WP_008405024.1 or WP_008405265.1 or WP_008406433.1